One subsystem of AGORA2 Bifidobacterium dentium Bd1, a genome-scale metabolic model of Bifidobacterium dentium Bd1, version 2.01: 7 reactions and 15 genes.

1. 5aizc decarboxylase, EC 4.1.1.21
   5-amino-1-(5-phospho-D-ribosyl)imidazole-4-carboxylate + H+ → 5-amino-1-(5-phospho-D-ribosyl)imidazole + CO2  (cytosol)
   Genes: (BDP_RS03485 and BDP_RS03480) or BDP_RS03485 or BDP_RS03480
   MetaNetX MNXR81638

2. 5-Hydroxyisourate amidohydrolase
   5-Hydroxyisourate + H2O ⇌ 5-Hydroxy-2-oxo-4-ureido-2,5-dihydro-1H-imidazole-5-carboxylate + H+  (cytosol)
   Genes: WP_003840237.1 or BDP_RS05290

3. Adenosine Deaminase, EC 3.5.4.4
   Adenosine + H2O + H+ → Inosine + Ammonium  (cytosol)
   Genes: WP_003839759.1 or BDP_RS06595
   Rhea 24411; KEGG R01560; MetaNetX MNXR95432

4. adenosine hydrolase, EC 3.2.2.8
   Adenosine + H2O → Adenine + D-ribose  (cytosol)
   Genes: (BDP_RS09670 or BDP_RS09185 or BDP_RS07750) or (WP_003837302.1 or BDP_RS02305)
   MetaNetX MNXR68287

5. Guanine Deaminase, EC 3.5.4.3
   Guanine + H2O + H+ → Ammonium + Xanthine  (cytosol)
   Genes: WP_003839759.1 or BDP_RS06595
   Rhea 14668; KEGG R01676; MetaNetX MNXR100464

6. xanthine phosphoribosyltransferase, EC 2.4.2.22, 2.4.2.8
   5-Phospho-alpha-D-ribose 1-diphosphate + Xanthine → Diphosphate + Xanthosine 5-phosphate  (cytosol)
   Genes: BDP_RS02675 or (BDP_RS04905 or WP_003840370.1)
   KEGG R02142; MetaNetX MNXR105243

7. 5-Nucleotidase (IMP), EC 3.1.3.5, 3.1.3.99
   H2O + IMP → Inosine + phosphate  (cytosol)
   Genes: WP_033489015.1
   Rhea 27721; KEGG R01126; MetaNetX MNXR102030

Subsystem: Purine catabolism